2-deoxy-D-ribose 1-phosphate degradation in Neobacillus bataviensis

Class: Carbohydrate degradation. Proteins placed by automatic annotation (unreviewed entries).

Sub-pathway: D-glyceraldehyde 3-phosphate and acetaldehyde from 2-deoxy-alpha-D-ribose 1-phosphate
Step 2 of 2: deoxyribose-phosphate aldolase (EC 4.1.2.4). Genes: deoC (FB550_12554, A0A561CFF5), deoC (FB550_102520, A0A561DT24)
  2-deoxy-D-ribose 5-phosphate = D-glyceraldehyde 3-phosphate + acetaldehyde [RHEA:12821]
